Organism: Nocardia brasiliensis ATCC 700358. Proteins placed by automatic annotation (unreviewed entries).

Sub-pathway: FMN from riboflavin (ATP route)
Step 1 of 1: riboflavin kinase (EC 2.7.1.26); FAD synthase (EC 2.7.7.2). Genes: O3I_030425 (K0F3E3)
  riboflavin + ATP = FMN + ADP + H(+) [RHEA:14357]
  FMN + ATP + H(+) = FAD + diphosphate [RHEA:17237]

Pathway: FMN biosynthesis (cofactor biosynthesis) in Nocardia brasiliensis ATCC 700358.
